Glycosaminoglycan degradation - Dermatophagoides farinae (American house dust mite)
KEGG pathway dfr00531
Organism: Dermatophagoides farinae (American house dust mite) (Eukaryotes > Animals > other Arthropods > Chelicerates)
Projected from a reference pathway through KEGG orthologs, so not all of it need apply to this organism.
Only part of this genome's gene assignments is listed here.
Class: Metabolism > Glycan biosynthesis and metabolism

Keratan sulfate degradation (module M00079, partly present)
1) Keratan sulfate => (Gal)2 (GlcNAc)2 (S)3. Reaction R07805.
2) (Gal)2 (GlcNAc)2 (S)3 => (Gal)2 (GlcNAc)2 (S)2. G01945 + H2O <=> G01977 + Sulfate (R07806, EC 3.1.6.4). Catalysed by N-acetylgalactosamine-6-sulfatase: 124500144.
3) (Gal)2 (GlcNAc)2 (S)2 => (Gal)1 (GlcNAc)2 (S)2. G01977 + H2O <=> G13073 + D-Galactose (R07807, EC 3.2.1.23). Catalysed by beta-galactosidase: Ect3 (124489959), 124490127.
4) (Gal)1 (GlcNAc)2 (S)2 => (Gal)1 (GlcNAc)2 (S)1. Reaction R07808.
5) (Gal)1 (GlcNAc)2 (S)1 => (Gal)1 (GlcNAc)1 (S)1. G13074 + H2O <=> G01391 + N-Acetyl-D-glucosamine (R07809, EC 3.2.1.52). Catalysed by hexosaminidase: 124496024, 124498524, 124498587.
* Alternative to steps 4-5: (Gal)1 (GlcNAc)2 (S)2 => (Gal)1 (GlcNAc)1 (S)1. G13073 + H2O <=> G01391 + N-Acetyl-D-glucosamine 6-sulfate (R07810, EC 3.2.1.52). Catalysed by hexosaminidase: 124496024, 124498524, 124498587.

Further reactions
* (GlcA)2 (GlcN)1 (GlcNAc)1 (S)2 => (GlcA)2 (GlcNAc)2 (S)2. Acetyl-CoA + G13037 <=> CoA + G13038 (R07815, EC 2.3.1.78). Catalysed by heparan-alpha-glucosaminide N-acetyltransferase: Hgsnat (124490699).
* (GlcA)2 (GlcNAc)2 (S)2 => (GlcA)2 (GlcNAc)1 (S)2. G13038 + H2O <=> G13039 + N-Acetyl-D-glucosamine (R07816, EC 3.2.1.50). Catalysed by alpha-N-acetylglucosaminidase: 124493982, 124497133.
* (GlcA)2 (GlcNAc)1 (S)1 => (GlcA)1 (GlcNAc)1 (S)1. G13040 + H2O <=> G09660 + D-Glucuronate (R07818, EC 3.2.1.31). Catalysed by beta-glucuronidase: 124499615.
* (GalNAc)2 (GlcA)1 (S)2 => (GalNAc)2 (GlcA)1 (S)1. G12336 + H2O <=> G13043 + Sulfate (R07823, EC 3.1.6.12). Catalysed by arylsulfatase B: 124499221.
* (GlcA)2 (GlcNAc)2 => (GlcA)1 (GlcNAc)2. G00526 + H2O <=> G00711 + D-Glucuronate (R10830, EC 3.2.1.31). Catalysed by beta-glucuronidase: 124499615.
